Organism: Phreatobacter cathodiphilus. Proteins placed by automatic annotation (unreviewed entries).

Sub-pathway: isocitrate from oxaloacetate
Step 1 of 2: citrate synthase (unknown stereospecificity) (EC 2.3.3.16); citrate (Si)-synthase (EC 2.3.3.1). Genes: gltA (C6569_07780, A0A2S0NAL0)
  oxaloacetate + acetyl-CoA + H2O = citrate + CoA + H(+) [RHEA:16845]
Step 2 of 2: aconitate hydratase (EC 4.2.1.3); 2-methylisocitrate dehydratase (EC 4.2.1.99). Genes: acnA (C6569_20025, A0A2S0NG83)
  citrate = D-threo-isocitrate [RHEA:10336]
  (2S,3R)-3-hydroxybutane-1,2,3-tricarboxylate = 2-methyl-cis-aconitate + H2O [RHEA:17941]

Sub-pathway: succinate from succinyl-CoA (ligase route)
Step 1 of 1: succinate--CoA ligase (ADP-forming) (EC 6.2.1.5); succinate--CoA ligase (GDP-forming) (EC 6.2.1.4). Genes: sucD (C6569_01335, A0A2S0N6N2)
  succinate + ATP + CoA = succinyl-CoA + ADP + phosphate [RHEA:17661]
  GTP + succinate + CoA = succinyl-CoA + GDP + phosphate [RHEA:22120]

Sub-pathway: fumarate from succinate (eukaryal route)
Step 1 of 1: succinate dehydrogenase (EC 1.3.5.1). Genes: C6569_01380 (A0A2S0N6P6), C6569_00400 (A0A2S0N6V2)
  a quinone + succinate = fumarate + a quinol [RHEA:40523]

Sub-pathway: (S)-malate from fumarate
Step 1 of 1: fumarate hydratase (EC 4.2.1.2). Genes: fumC (C6569_10600, A0A2S0NBM2)
  (S)-malate = fumarate + H2O [RHEA:12460]

Not placed at a step:
Other members. Genes: sdhD (C6569_01375, A0A2S0N6P7)

Pathway: tricarboxylic acid cycle (carbohydrate metabolism) in Phreatobacter cathodiphilus.
